Organism: Jatropha curcas

Inferred computationally, by protein orthology, from the curated rice pathway; names of forms and residue numbers follow that pathway's proteins.

Steps:

Step 1: Expression of MPK5
Outputs: MPK5 (JcCB0683911.10)
Compartment: nucleoplasm

Members (1): JcCB0683911.10

Pathway: TF network involved in salinity response
Plant Reactome R-JCU-9766881

Part of: Response to salinity